Pathway: Carbon fixation in photosynthetic organisms - Coxiella-like endosymbiont of Amblyomma americanum
KEGG pathway ceq00710
Organism: Coxiella-like endosymbiont of Amblyomma americanum (Prokaryotes > Bacteria > other Gammaproteobacteria > unclassified Coxiellaceae)
Projected from a reference pathway through KEGG orthologs, so not all of it need apply to this organism.
Only part of this genome's gene assignments is listed here.
Class: Metabolism > Energy metabolism

Reactions
3-Phospho-D-glyceroyl phosphate => D-Glyceraldehyde 3-phosphate. D-Glyceraldehyde 3-phosphate + Orthophosphate + NAD+ <=> 3-Phospho-D-glyceroyl phosphate + NADH + H+ (R01061, EC 1.2.1.12). Catalysed by glyceraldehyde 3-phosphate dehydrogenase (phosphorylating): B1F76_00215.
Oxaloacetate => Phosphoenolpyruvate. ATP + Oxaloacetate <=> ADP + Phosphoenolpyruvate + CO2 (R00341, EC 4.1.1.49). Catalysed by phosphoenolpyruvate carboxykinase (ATP): B1F76_03040.
